XMP biosynthesis via salvage pathway in Pseudodonghicola xiamenensis

Class: Purine metabolism. Proteins placed by automatic annotation (unreviewed entries).

Sub-pathway: XMP from xanthine
Step 1 of 1: xanthine phosphoribosyltransferase (EC 2.4.2.22); hypoxanthine phosphoribosyltransferase (EC 2.4.2.8). Genes: gpt (GCM10010961_16390, A0A8J3H7G2)
  XMP + diphosphate = xanthine + 5-phospho-alpha-D-ribose 1-diphosphate [RHEA:10800]
  GMP + diphosphate = guanine + 5-phospho-alpha-D-ribose 1-diphosphate [RHEA:25424]
  IMP + diphosphate = hypoxanthine + 5-phospho-alpha-D-ribose 1-diphosphate [RHEA:17973]
